Adenosylcobalamin biosynthesis in Tannerella forsythia 92A2

Class: Cofactor biosynthesis. Proteins placed by automatic annotation (unreviewed entries).

Sub-pathway: cob(II)yrinate a,c-diamide from sirohydrochlorin (anaerobic route)
Step 6 of 10: cobalt-precorrin-5B (C(1))-methyltransferase (EC 2.1.1.195). Genes: cbiD (BFO_2783, G8UMV1)
  Co-precorrin-5B + S-adenosyl-L-methionine = Co-precorrin-6A + S-adenosyl-L-homocysteine [RHEA:26285]
Step 10 of 10: cobyrinate a,c-diamide synthase (glutamine-hydrolyzing) (EC 6.3.5.11). Genes: cobB (BFO_0026, G8UQG4)
  cob(II)yrinate + 2 L-glutamine + 2 ATP + 2 H2O = cob(II)yrinate a,c diamide + 2 L-glutamate + 2 ADP + 2 phosphate + 2 H(+) [RHEA:26289]

Sub-pathway: adenosylcobalamin from cob(II)yrinate a,c-diamide
Step 2 of 7: corrinoid adenosyltransferase (EC 2.5.1.17). Genes: BFO_2779 (G8UMU7)
  2 cob(II)yrinate a,c diamide + reduced [electron-transfer flavoprotein] + 2 ATP = 2 adenosylcob(III)yrinate a,c-diamide + 2 triphosphate + oxidized [electron-transfer flavoprotein] + 3 H(+) [RHEA:11528]
  2 cob(II)alamin + reduced [electron-transfer flavoprotein] + 2 ATP = 2 adenosylcob(III)alamin + 2 triphosphate + oxidized [electron-transfer flavoprotein] + 3 H(+) [RHEA:28671]
Step 2 of 7: corrinoid adenosyltransferase (EC 2.5.1.17). Genes: BFO_1320 (G8UJV0)
  2 cob(II)alamin + reduced [electron-transfer flavoprotein] + 2 ATP = 2 adenosylcob(III)alamin + 2 triphosphate + oxidized [electron-transfer flavoprotein] + 3 H(+) [RHEA:28671]
  2 cob(II)yrinate a,c diamide + reduced [electron-transfer flavoprotein] + 2 ATP = 2 adenosylcob(III)yrinate a,c-diamide + 2 triphosphate + oxidized [electron-transfer flavoprotein] + 3 H(+) [RHEA:11528]
Step 5 of 7: adenosylcobinamide-phosphate guanylyltransferase (EC 2.7.7.62); adenosylcobinamide kinase (EC 2.7.1.156). Genes: BFO_0479 (G8UKY8)
  adenosylcob(III)inamide phosphate + GTP + H(+) = adenosylcob(III)inamide-GDP + diphosphate [RHEA:22712]
  adenosylcob(III)inamide + ATP = adenosylcob(III)inamide phosphate + ADP + H(+) [RHEA:15769]
  adenosylcob(III)inamide + GTP = adenosylcob(III)inamide phosphate + GDP + H(+) [RHEA:15765]
Step 7 of 7: adenosylcobinamide-GDP ribazoletransferase (EC 2.7.8.26). Genes: cobS (BFO_0902, G8UPG6)
  alpha-ribazole 5'-phosphate + adenosylcob(III)inamide-GDP = adenosylcob(III)alamin 5'-phosphate + GMP + H(+) [RHEA:23560]
  alpha-ribazole + adenosylcob(III)inamide-GDP = adenosylcob(III)alamin + GMP + H(+) [RHEA:16049]

Not placed at a step:
Other members. Genes: cobJ (BFO_2780, G8UMU8), cbiE (BFO_2781, G8UMU9), cobM (BFO_2782, G8UMV0), cobQ (BFO_1844, G8UP43), cobD (BFO_1843, G8UP44)
